Protoporphyrin-IX biosynthesis in Mycetocola zhadangensis

Class: Porphyrin-containing compound metabolism. Proteins placed by automatic annotation (unreviewed entries).

Sub-pathway: 5-aminolevulinate from L-glutamyl-tRNA(Glu)
Step 1 of 2: glutamyl-tRNA reductase (EC 1.2.1.70). Genes: hemA (D9V28_06835, A0A3L7J3F3)
  (S)-4-amino-5-oxopentanoate + tRNA(Glu) + NADP(+) = L-glutamyl-tRNA(Glu) + NADPH + H(+) [RHEA:12344]
Step 2 of 2: glutamate-1-semialdehyde 2,1-aminomutase (EC 5.4.3.8). Genes: hemL (D9V28_06775, A0A3L7J3E2)
  (S)-4-amino-5-oxopentanoate = 5-aminolevulinate [RHEA:14265]

Sub-pathway: coproporphyrinogen-III from 5-aminolevulinate
Step 1 of 4: porphobilinogen synthase (EC 4.2.1.24). Genes: hemB (D9V28_06780, A0A3L7J5Z4)
  2 5-aminolevulinate = porphobilinogen + 2 H2O + H(+) [RHEA:24064]
Step 4 of 4: uroporphyrinogen decarboxylase (EC 4.1.1.37). Genes: hemE (D9V28_06825, A0A3L7J0S2)
  uroporphyrinogen III + 4 H(+) = coproporphyrinogen III + 4 CO2 [RHEA:19865]
